Organism: Bombus vosnesenskii. Proteins placed by automatic annotation (unreviewed entries).

Sub-pathway: (R)-mevalonate from acetyl-CoA
Step 2 of 3: hydroxymethylglutaryl-CoA synthase (EC 2.3.3.10). Genes: LOC117232655 (A0A6J3K4N3)
  acetoacetyl-CoA + acetyl-CoA + H2O = (3S)-3-hydroxy-3-methylglutaryl-CoA + CoA + H(+) [RHEA:10188]
Step 3 of 3: hydroxymethylglutaryl-CoA reductase (NADPH) (EC 1.1.1.34). Genes: LOC117240093 (A0A6J3L9E6)
  (R)-mevalonate + 2 NADP(+) + CoA = (3S)-3-hydroxy-3-methylglutaryl-CoA + 2 NADPH + 2 H(+) [RHEA:15989]

Pathway: (R)-mevalonate biosynthesis (metabolic intermediate biosynthesis) in Bombus vosnesenskii.
